Organism: Calamus simplicifolius
Source: MapMan bin assignment (PLAZA 5.0)

Phytoene synthase (13):
CALSI_Maker00029317, CALSI_Maker00020785, CALSI_Maker00042264, CALSI_Maker00003939, CALSI_Maker00029062, CALSI_Maker00032984, CALSI_Maker00031145, CALSI_Maker00033159, CALSI_Maker00005544, CALSI_Maker00029188, CALSI_Maker00019626, CALSI_Maker00012669, CALSI_Maker00023072

Phytoene desaturase (1):
CALSI_Maker00009056

Zeta-carotene isomerase (9):
CALSI_Maker00025916, CALSI_Maker00039803, CALSI_Maker00028048, CALSI_Maker00023869, CALSI_Maker00031848, CALSI_Maker00015801, CALSI_Maker00029764, CALSI_Maker00002457, CALSI_Maker00011890

Zeta-carotene desaturase (1):
CALSI_Maker00036037

Lycopene epsilon cyclase (1):
CALSI_Maker00044587

Lycopene beta cyclase (2):
CALSI_Maker00013717, CALSI_Maker00042527

Isomerase (1):
CALSI_Maker00034270

MapMan bin: Secondary metabolism > terpenoids > carotenoid biosynthesis > carotenes
Identifier: 9.1.6.1
Parent bin: Secondary metabolism > terpenoids > carotenoid biosynthesis
Child terms with annotated genes: Secondary metabolism > terpenoids > carotenoid biosynthesis > carotenes > phytoene synthase (PSY) (13); Secondary metabolism > terpenoids > carotenoid biosynthesis > carotenes > phytoene desaturase (PDS) (1); Secondary metabolism > terpenoids > carotenoid biosynthesis > carotenes > zeta-carotene isomerase (Z-ISO) (9); Secondary metabolism > terpenoids > carotenoid biosynthesis > carotenes > zeta-carotene desaturase (ZDS) (1); Secondary metabolism > terpenoids > carotenoid biosynthesis > carotenes > lycopene epsilon cyclase (LCY-e) (1); Secondary metabolism > terpenoids > carotenoid biosynthesis > carotenes > lycopene beta cyclase (LCY-b) (2); Secondary metabolism > terpenoids > carotenoid biosynthesis > carotenes > carotenoid isomerase (CrtISO) (1)
